Regulation of actin cytoskeleton - Astur gentilis (Northern goshawk)
KEGG pathway agen04810
Organism: Astur gentilis (Northern goshawk) (Eukaryotes > Animals > Birds > Accipitriformes)
Genes are placed on KEGG's reference pathway by orthology. The organism may not use every step.
Only part of this genome's gene assignments is listed here.
Class: Cellular Processes > Cell motility

## Interactions and regulation (reference wiring, genes placed by orthology)
  1-Acyl-sn-glycerol 3-phosphate activates LPAR1 group (LPAR1, LPAR2, LPAR4, LPAR5).
  LPAR1 group activates GNA12/GNA13.
  GNA12/GNA13 activates ARHGEF1/ARHGEF12.
  ARHGEF1/ARHGEF12 activates RHOA.
  RHOA activates ROCK1/ROCK2 and DIAPH2.
  RHOA inhibits RAC1 group (RAC1, RAC2, RAC3, 126041053 [RAC1]).
  RAC1 group activates IQGAP1/IQGAP2, BAIAP2 and PAK1 group (PAK1, PAK2, PAK3, PAK4, PAK5, PAK6).
  RAC1 group inhibits the complex of ABI2 + NCKAP1/NCKAP1L.
  PAK1 group phosphorylates ARHGEF6/ARHGEF7 and LIMK1/LIMK2.
  PAK1 group inhibits MYLK group (MYLK, MYLK3, MYLK2, MYLK4, 126038782 [MYLK]) by phosphorylation.
  ARHGEF6/ARHGEF7 activates GIT1 and RAC1 group.
  ARHGEF6/ARHGEF7 inhibits ARHGEF1/ARHGEF12.
  GIT1 inhibits PXN.
  MYLK group phosphorylates MYL2 group (MYL2, MYL7, MYL9, MYL10, 126047343 [MYL12], 126047346 [MYL12]).
  LIMK1/LIMK2 inhibits CFL2 by phosphorylation.
  The complex of ABI2 + NCKAP1/NCKAP1L inhibits the complex of WASF1 + BRK1.
  The complex of WASF1 + BRK1 activates ACTR2 group (ACTR2, ACTR3, ACTR3B, ARPC1A, ARPC2, ARPC3, ARPC5L).
  BAIAP2 activates WASF2.
  WASF2 activates ACTR2 group.
  ROCK1/ROCK2 activates MYL2 group.
  ROCK1/ROCK2 phosphorylates SLC9A1, PIP5K1B group (PIP5K1B, PIP5K1A, PIP5K1C, PIP4K2A, PIP4K2B, PIKFYVE) and LIMK1/LIMK2.
  ROCK1/ROCK2 inhibits PPP1CC group (PPP1CC, PPP1CA, PPP1CB, PPP1R12A, PPP1R12B) by phosphorylation.
  PIP5K1B group is linked to VCL and ACTN4/ACTN1 via 1-Phosphatidyl-D-myo-inositol 4,5-bisphosphate/1-Phosphatidyl-1D-myo-inositol 3,4-bisphosphate.
  SLC9A1 activates EZR/RDX/MSN.
  PPP1CC group inhibits MYL2 group by dephosphorylation.
  DIAPH2 activates PFN1.
  CXCL12 activates CXCR4.
  CXCR4 activates GNA12/GNA13.
  F2 activates F2R.
  F2R activates GNA12/GNA13.
  INS activates INSRR group (INSRR, EGFR, FGFR1, FGFR2, FGFR3, FGFR4, PDGFRA, PDGFRB).
  INSRR group activates SOS1/SOS2.
  SOS1/SOS2 activates HRAS group (HRAS, KRAS, NRAS, RRAS2, MRAS).
  HRAS group activates BRAF/RAF1/MOS, PIK3CD group (PIK3CD, PIK3CB, PIK3CA, PIK3R1, PIK3R2, PIK3R3) and ARHGEF6.
  BRAF/RAF1/MOS phosphorylates MAP2K1/MAP2K2.
  MAP2K1/MAP2K2 phosphorylates MAPK1.
  MAPK1 inhibits ROCK1/ROCK2 by phosphorylation.
  ARHGEF6 activates RAC1 group.
  EGF group (EGF, FGF1, FGF2, FGF4, FGF19, FGF23, PDGFA, PDGFB, PDGFD, PDGFC) activates INSRR group.
  FN1 activates ITGA1 group (ITGA1, ITGA2, ITGA2B, ITGA3, ITGA4, ITGA5, ITGA6, ITGA7, ITGA8, ITGA9, ITGA10, ITGA11, ITGAV, ITGAE, ITGB1, ITGB2, ITGB3, ITGB4, ITGB5, ITGB6, ITGB7, ITGB8, 126036652 [ITGAL]).
  ITGA1 group activates SRC and the complex of CRK/CRKL + BCAR1 + PTK2.
  SRC phosphorylates ARHGAP35.
  ARHGAP35 inhibits RHOA.
  The complex of CRK/CRKL + BCAR1 + PTK2 activates DOCK1.
  DOCK1 activates RAC1 group.
  Acetylcholine activates BDKRB1 group (BDKRB1, BDKRB2, CHRM2, CHRM3, CHRM4, CHRM5).
  BDKRB1 group activates GNG12.
  GNG12 activates FGD3 and PAK1 group.
  FGD3 activates CDC42.
  CDC42 activates PAK1 group, IQGAP1/IQGAP2, DIAPH3 and WASL.
  DIAPH3 activates BAIAP2.
  BAIAP2 activates ENAH.
  WASL activates ACTR2 group.
  KNG1 activates BDKRB1 group.
  C5 group (C5, C6, C7, C8A, C8B, C8G, C9) activates AKT2/AKT1/AKT3.
  VAV3 group (VAV3, VAV1, VAV2, TIAM1) is linked to PIK3CD group via Phosphatidylinositol-3,4,5-trisphosphate.
  VAV3 group activates RAC1 group.
  ACTG1/ACTB/126043292 [ACTB_G1] binds ACTR2 group.
  ACTG1/ACTB/126043292 [ACTB_G1] binds CFL2, PFN1 and TMSB4X.
  SSH2/SSH1/SSH3 dephosphorylates CFL2.
  MYH11 binds ACTG1/ACTB/126043292 [ACTB_G1] and MYL2 group.
  VCL is linked to PIP5K1B group via 1-Phosphatidyl-D-myo-inositol 4,5-bisphosphate/1-Phosphatidyl-1D-myo-inositol 3,4-bisphosphate.
  PIP5K1B group inhibits GSN.

## Genes
  PIP5K1B (126036217): phosphatidylinositol 4-phosphate 5-kinase type-1 beta [K00889; EC 2.7.1.68]
  PIP5K1A (126040974): phosphatidylinositol 4-phosphate 5-kinase type-1 alpha isoform X1 [K00889; EC 2.7.1.68]
  PIP5K1C (126042080): phosphatidylinositol 4-phosphate 5-kinase type-1 gamma isoform X1 [K00889; EC 2.7.1.68]
  126038782: myosin light chain kinase, smooth muscle-like isoform X1 [K00907; EC 2.7.11.18]
  MYLK (126039981): myosin light chain kinase, smooth muscle isoform X1 [K00907; EC 2.7.11.18]
  MYLK3 (126040469): myosin light chain kinase 3 isoform X1 [K00907; EC 2.7.11.18]
  MYLK2 (126045851): myosin light chain kinase 2, skeletal/cardiac muscle [K00907; EC 2.7.11.18]
  MYLK4 (126048575): myosin light chain kinase family member 4 [K00907; EC 2.7.11.18]
  PIP4K2A (126037665): phosphatidylinositol 5-phosphate 4-kinase type-2 alpha isoform X1 [K00920; EC 2.7.1.149]
  PIP4K2B (126038135): phosphatidylinositol 5-phosphate 4-kinase type-2 beta isoform X1 [K00920; EC 2.7.1.149]
  PIKFYVE (126040515): 1-phosphatidylinositol 3-phosphate 5-kinase isoform X1 [K00921; EC 2.7.1.150]
  PIK3CD (126038725): phosphatidylinositol 4,5-bisphosphate 3-kinase catalytic subunit delta isoform isoform X1 [K00922; EC 2.7.1.153]
  PIK3CB (126039498): phosphatidylinositol 4,5-bisphosphate 3-kinase catalytic subunit beta isoform [K00922; EC 2.7.1.153]
  PIK3CA (126039662): phosphatidylinositol 4,5-bisphosphate 3-kinase catalytic subunit alpha isoform [K00922; EC 2.7.1.153]
  F2 (126049385): prothrombin [K01313; EC 3.4.21.5]
  126035233: adenomatous polyposis coli protein-like isoform X1 [K02085]
  APC2 (126041914): adenomatous polyposis coli protein 2 [K02085]
  PIK3R1 (126035899): phosphatidylinositol 3-kinase regulatory subunit alpha isoform X1 [K02649]
  PIK3R2 (126041847): phosphatidylinositol 3-kinase regulatory subunit beta [K02649]
  PIK3R3 (126041935): phosphatidylinositol 3-kinase regulatory subunit gamma isoform X1 [K02649]
  HRAS (126047240): GTPase HRas [K02833]
  SOS1 (126046031): son of sevenless homolog 1 isoform X1 [K03099]
  SOS2 (126050725): son of sevenless homolog 2 [K03099]
  KNG1 (126039107): kininogen-1 isoform X1 [K03898]
  F2R (126036039): proteinase-activated receptor 1 isoform X1 [K03914]
  BDKRB1 (126050440): LOW QUALITY PROTEIN: B1 bradykinin receptor [K03915]
  BDKRB2 (126050647): B2 bradykinin receptor [K03916]
  C5 (126052530): complement C5 isoform X1 [K03994]
  C6 (126035811): complement component 6 [K03995]
  C7 (126035815): complement component 7 [K03996]
  C8A (126042386): complement component 8 subunit alpha [K03997]
  C8B (126042387): complement component 8 subunit beta [K03998]
  C8G (126052059): complement component 8 subunit gamma [K03999]
  C9 (126035817): complement component 9 [K04000]
  CHRM2 (126047899): muscarinic acetylcholine receptor M2 isoform X1 [K04130]
  CHRM3 (126051551): muscarinic acetylcholine receptor M3 [K04131]
  CHRM4 (126049449): muscarinic acetylcholine receptor M4 isoform X1 [K04132]
  CHRM5 (126049209): muscarinic acetylcholine receptor M5 [K04133]
  CXCR4 (126042565): C-X-C chemokine receptor type 4 [K04189]
  LPAR4 (126050321): lysophosphatidic acid receptor 4 [K04275]
  LPAR1 (126035877): lysophosphatidic acid receptor 1 [K04289]
  LPAR2 (126042780): lysophosphatidic acid receptor 2 isoform X1 [K04291]
  GNA12 (126034026): guanine nucleotide-binding protein subunit alpha-12 [K04346]
  GNG12 (126042225): guanine nucleotide-binding protein G(I)/G(S)/G(O) subunit gamma-12 [K04347]
  EGF (126044935): pro-epidermal growth factor isoform X1 [K04357]
  FGF4 (126047178): fibroblast growth factor 4 [K04358]
  PDGFA (126034072): platelet-derived growth factor subunit A isoform X1 [K04359]
  EGFR (126045454): epidermal growth factor receptor isoform X1 [K04361; EC 2.7.10.1]
  FGFR1 (126051549): fibroblast growth factor receptor 1 isoform X1 [K04362; EC 2.7.10.1]
  PDGFRA (126051775): platelet-derived growth factor receptor alpha isoform X1 [K04363; EC 2.7.10.1]
  BRAF (126047628): serine/threonine-protein kinase B-raf isoform X1 [K04365; EC 2.7.11.1]
  RAF1 (126049891): RAF proto-oncogene serine/threonine-protein kinase isoform X1 [K04366; EC 2.7.11.1]
  MOS (126049404): proto-oncogene serine/threonine-protein kinase mos [K04367; EC 2.7.11.1]
  MAP2K1 (126043484): dual specificity mitogen-activated protein kinase kinase 1 [K04368; EC 2.7.12.2]
  MAP2K2 (126041897): dual specificity mitogen-activated protein kinase kinase 2 [K04369; EC 2.7.12.2]
  MAPK1 (126040843): mitogen-activated protein kinase 1 [K04371; EC 2.7.11.24]
  RAC1 (126033973): ras-related C3 botulinum toxin substrate 1 isoform X1 [K04392]
  126041053: LOW QUALITY PROTEIN: ras-related C3 botulinum toxin substrate 1-like [K04392]
  CDC42 (126037725): cell division control protein 42 homolog isoform X1 [K04393]
  PAK1 (126048366): serine/threonine-protein kinase PAK 1 [K04409; EC 2.7.11.1]
  PAK2 (126039558): serine/threonine-protein kinase PAK 2 [K04410; EC 2.7.11.1]
  CRK (126039311): adapter molecule crk isoform X1 [K04438]
  CRKL (126040586): crk-like protein [K04438]
  AKT2 (126036142): RAC-beta serine/threonine-protein kinase [K04456; EC 2.7.11.1]
  AKT1 (126050514): RAC-alpha serine/threonine-protein kinase isoform X1 [K04456; EC 2.7.11.1]
  AKT3 (126051764): RAC-gamma serine/threonine-protein kinase isoform X1 [K04456; EC 2.7.11.1]
  RHOA (126049889): transforming protein RhoA [K04513]
  ROCK1 (126050787): rho-associated protein kinase 1 isoform X1 [K04514; EC 2.7.11.39]
  INS (126047226): insulin [K04526]
  GNA13 (126043580): guanine nucleotide-binding protein subunit alpha-13 [K04639]
  INSRR (126040544): insulin receptor-related protein [K05086; EC 2.7.10.1]
  PDGFRB (126050952): platelet-derived growth factor receptor beta [K05089; EC 2.7.10.1]
  FGFR2 (126042619): fibroblast growth factor receptor 2 isoform X1 [K05093; EC 2.7.10.1]
  FGFR3 (126035046): fibroblast growth factor receptor 3 isoform X1 [K05094; EC 2.7.10.1]
  FGFR4 (126051018): fibroblast growth factor receptor 4 isoform X1 [K05095; EC 2.7.10.1]
  PDGFD (126048418): platelet-derived growth factor D isoform X1 [K05450]
  PDGFC (126052801): platelet-derived growth factor C [K05450]
  BAIAP2 (126043516): BAI1-associated protein 2 [K05627]
  126043292: actin, cytoplasmic type 5 [K05692]
  ACTG1 (126043469): actin, cytoplasmic 2 [K05692]
  ACTB (126053368): actin, cytoplasmic 1 [K05692]
  ACTN4 (126035246): alpha-actinin-4 isoform X1 [K05699]
  ACTN1 (126049249): alpha-actinin-1 isoform X1 [K05699]
  VCL (126042722): vinculin isoform X1 [K05700]
  SRC (126045295): proto-oncogene tyrosine-protein kinase Src isoform X1 [K05704; EC 2.7.10.2]
  FN1 (126039181): fibronectin isoform X1 [K05717]
  126036652: LOW QUALITY PROTEIN: integrin alpha-L-like [K05718]
  ITGB1 (126037838): integrin beta-1 [K05719]
  FGD3 (126049615): FYVE, RhoGEF and PH domain containing 3 [K05722]
  PTK2 (126046742): focal adhesion kinase 1 isoform X1 [K05725; EC 2.7.10.2]
  BCAR1 (126041069): breast cancer anti-estrogen resistance protein 1 isoform X1 [K05726]
  ARHGEF6 (126050254): Rho guanine nucleotide exchange factor 6 [K05729]
  VAV3 (126041876): guanine nucleotide exchange factor VAV3 isoform X1 [K05730]
  VAV1 (126043162): proto-oncogene vav isoform X1 [K05730]
  VAV2 (126052420): guanine nucleotide exchange factor VAV2 isoform X1 [K05730]
  TIAM1 (126053215): T-lymphoma invasion and metastasis-inducing protein 1 [K05731]
  ARHGAP35 (126037085): rho GTPase-activating protein 35 [K05732]
  PAK3 (126050014): serine/threonine-protein kinase PAK 3 isoform X1 [K05733; EC 2.7.11.1]
  PAK4 (126035256): serine/threonine-protein kinase PAK 4 isoform X1 [K05734; EC 2.7.11.1]
  PAK6 (126047425): serine/threonine-protein kinase PAK 6 [K05735; EC 2.7.11.1]
  PAK5 (126038865): serine/threonine-protein kinase PAK 5 isoform X1 [K05736; EC 2.7.11.1]
  GIT1 (126039723): G protein-coupled receptor kinase interactor 1 [K05737]
  DIAPH2 (126050352): diaphanous 2 [K05741]
  SLC9A1 (126047210): solute carrier family 9 (sodium/hydrogen exchanger), member 1 [K05742]
  LIMK1 (126039944): LIM domain kinase 1 isoform X1 [K05743; EC 2.7.11.1]
  LIMK2 (126040482): LIM domain kinase 2 isoform X1 [K05744; EC 2.7.11.1]
  DIAPH3 (126045098): diaphanous 3 [K05745]
  ENAH (126052674): enabled [K05746]
  WASF2 (126046837): WAS protein family, member 2 [K05748]
  NCKAP1 (126044404): nck-associated protein 1 isoform X1 [K05750]
  NCKAP1L (126046382): nck-associated protein 1-like isoform X1 [K05750]
  ABI2 (126038225): abl interactor 2 [K05751]
  BRK1 (126049543): chromosome 3 open reading frame 10 [K05752]
  WASF1 (126046189): WAS protein family, member 1 [K05753]
  ARPC5L (126051873): actin-related protein 2/3 complex subunit 5-like protein [K05754]
  ARPC3 (126041366): actin related protein 2/3 complex, subunit 3 [K05756]
  ARPC1A (126033959): actin-related protein 2/3 complex subunit 1A [K05757]
  ARPC2 (126046268): actin related protein 2/3 complex, subunit 2 [K05758]
  PFN1 (126034665): LOW QUALITY PROTEIN: profilin-1 [K05759]
  PXN (126040216): paxillin isoform X1 [K05760]
  RDX (126048183): radixin [K05762]
  MSN (126050075): moesin [K05763]
  TMSB4X (126052912): thymosin beta-4 [K05764]
  CFL2 (126049415): cofilin [K05765]
  SSH2 (126039105): protein phosphatase Slingshot homolog 2 isoform X1 [K05766; EC 3.1.3.16, 3.1.3.48]
  SSH1 (126040573): protein phosphatase Slingshot homolog 1 isoform X1 [K05766; EC 3.1.3.16, 3.1.3.48]
  SSH3 (126047499): protein phosphatase Slingshot homolog 3 isoform X1 [K05766; EC 3.1.3.16, 3.1.3.48]
  IQGAP2 (126035766): ras GTPase-activating-like protein IQGAP2 isoform X1 [K05767]
  GSN (126052002): gelsolin isoform X1 [K05768]
  PPP1CC (126040799): serine/threonine-protein phosphatase PP1-gamma catalytic subunit [K06269; EC 3.1.3.16]
  PPP1CA (126047502): serine/threonine-protein phosphatase PP1-alpha catalytic subunit [K06269; EC 3.1.3.16]
  PPP1CB (126052700): serine/threonine-protein phosphatase PP1-beta catalytic subunit isoform X1 [K06269; EC 3.1.3.16]
  PPP1R12A (126034582): protein phosphatase 1 regulatory subunit 12A isoform X1 [K06270]
  ITGB2 (126041106): integrin beta-2 [K06464]
  ITGA2B (126038523): integrin alpha-IIb isoform X1 [K06476]
  ITGA1 (126036436): integrin alpha-1 isoform X1 [K06480]
  ITGA2 (126036435): integrin alpha-2 [K06481]
  ITGA3 (126038746): integrin alpha-3 [K06482]
  ITGA4 (126037975): LOW QUALITY PROTEIN: integrin alpha-4 [K06483]
  ITGA5 (126046661): LOW QUALITY PROTEIN: integrin alpha-5 [K06484]
  ITGA6 (126043531): integrin alpha-6 isoform X1 [K06485]
  ITGAV (126042812): integrin alpha-V [K06487]
  ITGB3 (126038651): integrin beta-3 [K06493]
  ITGAE (126039606): integrin alpha E [K06524]
  ITGB4 (126043891): integrin beta-4 isoform X1 [K06525]
  ITGA7 (126046431): integrin alpha-7 isoform X1 [K06583]
  ITGA8 (126037757): integrin alpha-8 isoform X1 [K06584]
  ITGA9 (126045681): integrin alpha-9 [K06585]
  ITGA10 (126040337): integrin alpha-10 isoform X1 [K06586]
  ITGA11 (126044108): integrin alpha-11 isoform X1 [K06587]
  ITGB5 (126042678): integrin beta-5 [K06588]
  ITGB6 (126038000): integrin beta-6 isoform X1 [K06589]
  ITGB7 (126037350): LOW QUALITY PROTEIN: integrin beta-7 [K06590]
  ITGB8 (126037840): integrin beta-8 isoform X1 [K06591]
  ARHGEF12 (126038479): Rho guanine nucleotide exchange factor 12 [K07532]
  KRAS (126047787): GTPase KRas [K07827]
  NRAS (126051882): GTPase NRas [K07828]
  RRAS2 (126047224): Ras-related protein R-Ras2 [K07830]
  MRAS (126040335): Ras-related protein M-Ras [K07831]
  RAC2 (126047710): ras-related C3 botulinum toxin substrate 2 [K07860]
  RAC3 (126044128): ras-related C3 botulinum toxin substrate 3 [K07861]
  EZR (126038557): ezrin [K08007]
  LPAR5 (126049093): lysophosphatidic acid receptor 5 [K08390]
  CXCL12 (126043005): C-X-C motif chemokine 12 [K10031]
  MYL2 (126040761): myosin regulatory light chain 2, ventricular/cardiac muscle isoform [K10351]
  MYH11 (126033890): myosin-11 isoform X1 [K10352]
  PPP1R12B (126052146): protein phosphatase 1 regulatory subunit 12B isoform X1 [K12329]
  ARHGEF1 (126035160): Rho guanine nucleotide exchange factor 1 [K12330]
  MYL7 (126051541): myosin regulatory light chain 2, atrial isoform isoform X1 [K12754]
  MYL9 (126045318): myosin regulatory light polypeptide 9 [K12755]
  MYL10 (126039227): myosin regulatory light chain 10 [K12756]
  126047343: myosin regulatory light chain 2, smooth muscle minor isoform-like [K12757]
  126047346: myosin regulatory light chain 2, smooth muscle minor isoform isoform X1 [K12757]
  DOCK1 (126042438): dedicator of cytokinesis protein 1 isoform X1 [K13708]
  ARHGEF7 (126052939): Rho guanine nucleotide exchange factor 7 [K13710]
  IQGAP1 (126043982): Ras GTPase-activating-like protein IQGAP1 [K16848]
  ACTR2 (126038776): actin-related protein 2 [K17260]
  PDGFB (126047905): platelet-derived growth factor subunit B [K17386]
  ROCK2 (126046771): rho-associated protein kinase 2 isoform X1 [K17388; EC 2.7.11.39]
  FGF1 (126050933): fibroblast growth factor 1 [K18496]
  FGF2 (126044714): fibroblast growth factor 2 [K18497]
  ACTR3 (126037863): actin-related protein 3 isoform X1 [K18584]
  ACTR3B (126038039): actin-related protein 3B isoform X1 [K18584]
  FGF23 (126047877): fibroblast growth factor 23 [K22428]
  FGF19 (126047160): fibroblast growth factor 19 [K22603]
  WASL (126044270): neural Wiskott-Aldrich syndrome protein [K23612]
